L-lysine biosynthesis via DAP pathway in Neolewinella agarilytica

Class: Amino-acid biosynthesis. Proteins placed by automatic annotation (unreviewed entries).

Sub-pathway: (S)-tetrahydrodipicolinate from L-aspartate
Step 1 of 4: aspartate kinase (EC 2.7.2.4). Genes: SAMN05444359_11929 (A0A1H9K0T9)
  L-aspartate + ATP = 4-phospho-L-aspartate + ADP [RHEA:23776]
Step 1 of 4: aspartate kinase (EC 2.7.2.4); homoserine dehydrogenase (EC 1.1.1.3). Genes: SAMN05444359_1087 (A0A1H9EZD5)
  L-aspartate + ATP = 4-phospho-L-aspartate + ADP [RHEA:23776]
  L-homoserine + NAD(+) = L-aspartate 4-semialdehyde + NADH + H(+) [RHEA:15757]
  L-homoserine + NADP(+) = L-aspartate 4-semialdehyde + NADPH + H(+) [RHEA:15761]
Step 2 of 4: aspartate-semialdehyde dehydrogenase (EC 1.2.1.11). Genes: asd (SAMN05444359_12040, A0A1H9KBY3)
  L-aspartate 4-semialdehyde + phosphate + NADP(+) = 4-phospho-L-aspartate + NADPH + H(+) [RHEA:24284]
Step 3 of 4: 4-hydroxy-tetrahydrodipicolinate synthase (EC 4.3.3.7). Genes: dapA (SAMN05444359_11798, A0A1H9JJA7)
  L-aspartate 4-semialdehyde + pyruvate = (2S,4S)-4-hydroxy-2,3,4,5-tetrahydrodipicolinate + H2O + H(+) [RHEA:34171]
Step 4 of 4: 4-hydroxy-tetrahydrodipicolinate reductase (EC 1.17.1.8). Genes: dapB (SAMN05444359_1228, A0A1H9KVA4)
  (S)-2,3,4,5-tetrahydrodipicolinate + NAD(+) + H2O = (2S,4S)-4-hydroxy-2,3,4,5-tetrahydrodipicolinate + NADH + H(+) [RHEA:35323]
  (S)-2,3,4,5-tetrahydrodipicolinate + NADP(+) + H2O = (2S,4S)-4-hydroxy-2,3,4,5-tetrahydrodipicolinate + NADPH + H(+) [RHEA:35331]

Sub-pathway: DL-2,6-diaminopimelate from LL-2,6-diaminopimelate
Step 1 of 1: diaminopimelate epimerase (EC 5.1.1.7). Genes: dapF (SAMN05444359_10552, A0A1H9CXC9)
  (2S,6S)-2,6-diaminopimelate = meso-2,6-diaminopimelate [RHEA:15393]

Sub-pathway: L-lysine from DL-2,6-diaminopimelate
Step 1 of 1: diaminopimelate decarboxylase (EC 4.1.1.20). Genes: lysA (SAMN05444359_10568, A0A1H9CYJ8)
  meso-2,6-diaminopimelate + H(+) = L-lysine + CO2 [RHEA:15101]
